Pathway: Cytoskeleton in muscle cells - Harpia harpyja (harpy eagle)
KEGG pathway hhar04820
Organism: Harpia harpyja (harpy eagle) (Eukaryotes > Animals > Birds > Accipitriformes)
Derived from the reference map by orthology, which does not show that the pathway is active here.
Only part of this genome's gene assignments is listed here.
Class: Cellular Processes > Cell motility

Genes
AMPD3 (128152310): AMP deaminase [K01490; EC 3.5.4.6]
AMPD2 (128154768): AMP deaminase [K01490; EC 3.5.4.6]
AMPD1 (128154781): AMP deaminase [K01490; EC 3.5.4.6]
ATP1A1 (128144881): sodium/potassium-transporting ATPase subunit alpha [K01539; EC 7.2.2.13]
128145561: sodium/potassium-transporting ATPase subunit alpha [K01539; EC 7.2.2.13]
ATP1B1 (128144829): sodium/potassium-transporting ATPase subunit beta [K01540]
ATP1B3 (128148754): sodium/potassium-transporting ATPase subunit beta [K01540]
ATP1B2 (128150450): sodium/potassium-transporting ATPase subunit beta [K01540]
ATP1B4 (128153667): sodium/potassium-transporting ATPase subunit beta [K01540]
ENO3 (128138311): enolase 1/2/3 [K01689; EC 4.2.1.11]
ENO1 (128144016): enolase 1/2/3 [K01689; EC 4.2.1.11]
ENO2 (128145214): enolase 1/2/3 [K01689; EC 4.2.1.11]
FMN2 (128149993): formin 2 [K02184]
DAAM1 (128140083): dishevelled associated activator of morphogenesis [K04512]
DAAM2 (128150004): dishevelled associated activator of morphogenesis [K04512]
THBS4 (128137477): thrombospondin 2/3/4/5 [K04659]
THBS3 (128146060): thrombospondin 2/3/4/5 [K04659]
COMP (128148465): thrombospondin 2/3/4/5 [K04659]
THBS2 (128150141): thrombospondin 2/3/4/5 [K04659]
DCN (128135566): decorin [K04660]
LAMA2 (128140490): laminin, alpha 1/2 [K05637]
LAMA1 (128141840): laminin, alpha 1/2 [K05637]
ACTB (128134735): actin beta/gamma 1 [K05692]
ACTG1 (128150980): actin beta/gamma 1 [K05692]
128151171: actin beta/gamma 1 [K05692]
VCL (128146969): vinculin [K05700]
FN1 (128143882): fibronectin 1 [K05717]
ITGB1 (128150066): integrin beta 1 [K05719]
MYL1 (128144343): myosin light chain 1 [K05738]
DIAPH2 (128153883): diaphanous 2 [K05741]
DIAPH3 (128141368): diaphanous 3 [K05745]
TNNC1 (128137758): troponin C, slow skeletal and cardiac muscles [K05865]
SPTAN1 (128154139): spectrin alpha, non-erythrocytic (fodrin) [K06114]
SPTBN4 (128138120): spectrin beta, non-erythrocytic 1/4/5 [K06115]
SPTBN5 (128139581): spectrin beta, non-erythrocytic 1/4/5 [K06115]
SPTBN1 (128140354): spectrin beta, non-erythrocytic 1/4/5 [K06115]
128140838: collagen type I alpha [K06236]
COL1A2 (128148315): collagen type I alpha [K06236]
COL4A2 (128135087): collagen type IV alpha [K06237]
COL4A1 (128135089): collagen type IV alpha [K06237]
COL4A3 (128148935): collagen type IV alpha [K06237]
COL4A4 (128148938): collagen type IV alpha [K06237]
COL4A6 (128153623): collagen type IV alpha [K06237]
COL4A5 (128153624): collagen type IV alpha [K06237]
COL6A3 (128143899): collagen type VI alpha [K06238]
COL6A2 (128144156): collagen type VI alpha [K06238]
COL6A1 (128144163): collagen type VI alpha [K06238]
AGRN (128144174): agrin [K06254]
HSPG2 (128144152): basement membrane-specific heparan sulfate proteoglycan core protein [K06255]
SDC1 (128151950): syndecan 1 [K06257]
DAG1 (128136928): dystroglycan 1 [K06265]
128136223: talin [K06271]
TLN1 (128136577): talin [K06271]
TLN2 (128150637): talin [K06271]
ZYX (128144771): zyxin [K06273]
ITGA2B (128140777): integrin alpha 2B [K06476]
ITGA1 (128136499): integrin alpha 1 [K06480]
ITGA2 (128137794): integrin alpha 2 [K06481]
ITGA3 (128140850): integrin alpha 3 [K06482]
ITGA4 (128143779): integrin alpha 4 [K06483]
ITGA6 (128143839): integrin alpha 6 [K06485]
ITGAV (128144562): integrin alpha V [K06487]
ITGB3 (128140800): integrin beta 3 [K06493]
ITGB4 (128151127): integrin beta 4 [K06525]
ITGA7 (128152092): integrin alpha 7 [K06583]
ITGA8 (128148847): integrin alpha 8 [K06584]
ITGA9 (128145872): integrin alpha 9 [K06585]
ITGA10 (128145814): integrin alpha 10 [K06586]
ITGA11 (128151004): integrin alpha 11 [K06587]
ITGB5 (128144111): integrin beta 5 [K06588]
ITGB6 (128144457): integrin beta 6 [K06589]
ITGB8 (128147646): integrin beta 8 [K06591]
VCAN (128136767): versican core protein [K06793]
FBN1 (128151550): fibrillin 1 [K06825]
NID2 (128140135): nidogen (entactin) [K06826]
NID1 (128150169): nidogen (entactin) [K06826]
128141729: desmoglein 2 [K07597]
128141730: desmocollin 2 [K07601]
VIM (128148964): vimentin [K07606]
DES (128144450): desmin [K07610]
LMNB1 (128136885): lamin B [K07611]
LMNB2 (128147830): lamin B [K07611]
128151219: lamin B [K07611]
COL9A1 (128139428): collagen type IX alpha [K08131]
COL9A3 (128141231): collagen type IX alpha [K08131]
COL9A2 (128152729): collagen type IX alpha [K08131]
CAPN3 (128139596): (RefSeq) calpain-3 isoform X1 [K08573; EC 3.4.22.54]
ANK2 (128153666): ankyrin-2 [K09255]
ANK3 (128147472): ankyrin-3 [K09259]
128136220: tropomyosin 3 [K09290]
TPM3 (128145629): tropomyosin 3 [K09290]
CSRP2 (128135374): cysteine and glycine-rich protein [K09377]
CSRP3 (128152619): cysteine and glycine-rich protein [K09377]
CSRP1 (128154399): cysteine and glycine-rich protein [K09377]
JUP (128140979): junction plakoglobin [K10056]
MYL2 (128145930): myosin regulatory light chain 2 [K10351]
MYH11 (128134550): myosin heavy chain 9/10/11/14 [K10352]
MYH9 (128143234): myosin heavy chain 9/10/11/14 [K10352]
MYH10 (128151382): myosin heavy chain 9/10/11/14 [K10352]
ACTA1 (128150000): actin, alpha skeletal muscle [K10354]
CAPZA2 (128142906): F-actin-capping protein subunit alpha [K10364]
CAPZA3 (128143054): F-actin-capping protein subunit alpha [K10364]
CAPZA1 (128154476): F-actin-capping protein subunit alpha [K10364]
CAPZB (128144602): F-actin-capping protein subunit beta [K10365]
DMD (128145243): dystrophin [K10366]
TMOD1 (128136890): tropomodulin [K10370]
TMOD4 (128146043): tropomodulin [K10370]
128150878: tropomodulin [K10370]
TMOD2 (128151115): tropomodulin [K10370]
TNNI1 (128154766): troponin I, slow skeletal muscle [K10371]
TPM1 (128150711): tropomyosin 1 [K10373]
TPM2 (128136984): tropomyosin 2 [K10374]
TPM4 (128148072): tropomyosin 4 [K10375]
DSP (128136501): desmoplakin [K10381]
PLEC (128142160): plectin [K10388]
TRIM54 (128152205): tripartite motif-containing protein 54 [K10653]
TRIM55 (128142231): tripartite motif-containing protein 55 [K10654]
TRIM63 (128152801): tripartite motif-containing protein 63 [K10655; EC 2.3.2.27]
TNNC2 (128139919): troponin C, skeletal muscle [K12042]
TNNI2 (128152410): troponin I, fast skeletal muscle [K12043]
TNNT2 (128154664): troponin T, cardiac muscle [K12045]
TNNT3 (128152411): troponin T, fast skeletal muscle [K12046]
ACTC1 (128139715): actin, alpha cardiac muscle [K12314]
128152991: actin, alpha cardiac muscle [K12314]
ACTG2 (128149838): actin, gamma-enteric smooth muscle [K12315]
MYBPC1 (128143310): myosin-binding protein C, slow-type [K12557]
SGCD (128155028): delta-sarcoglycan [K12563]
SGCG (128153553): gamma-sarcoglycan [K12564]
SGCA (128140847): alpha-sarcoglycan [K12565]
SGCB (128138719): beta-sarcoglycan [K12566]
TTN (128144545): titin [K12567; EC 2.7.11.1]
MYBPC3 (128139508): myosin-binding protein C, cardiac-type [K12568]
LMNA (128145924): lamin A/C [K12641]
PKP2 (128143301): plakophilin 2 [K12642]
MYL3 (128151428): myosin light chain 3 [K12749]
128140824: myosin light chain 4 [K12750]
MYL7 (128149908): myosin regulatory light chain 7 [K12754]
MYL9 (128143683): myosin regulatory light chain 9 [K12755]
ELN (128149315): elastin [K14211]
FHL1 (128154063): four and a half LIM domains protein 1 [K14365]
FHL2 (128135140): four and a half LIM domains protein 2 [K14380]
SDC3 (128152755): syndecan 3 [K16337]
SDC4 (128142764): syndecan 4 [K16338]
THBS1 (128139690): thrombospondin 1 [K16857]
FBLN2 (128137457): fibulin 1/2 [K17307]
FBLN1 (128143169): fibulin 1/2 [K17307]
OBSCN (128151150): obscurin-RhoGEF [K17531; EC 2.7.11.1]
NEB (128144336): nebulin [K18267]
SYNE1 (128140606): nesprin-1 [K19326]
SYNE2 (128140038): nesprin-2 [K19346]
SUN1 (128134516): SUN domain-containing protein 1/2 [K19347]
SUN2 (128142646): SUN domain-containing protein 1/2 [K19347]
LBR (128149895): Delta14-sterol reductase (lamin-B receptor) [K19532; EC 1.3.1.70]
COL3A1 (128144095): collagen type III alpha [K19720]
PDLIM5 (128136480): PDZ and LIM domain protein 5/6/7 [K19867]
LDB3 (128146896): PDZ and LIM domain protein 5/6/7 [K19867]
PDLIM7 (128154875): PDZ and LIM domain protein 5/6/7 [K19867]
MYOT (128134370): myotilin [K19875]
TCAP (128140929): telethonin [K19879]
ACTN2 (128150021): actinin alpha 2/3 [K21073]
ANKRD1 (128147438): ankyrin repeat domain-containing protein 1 [K21433]
SYNE3 (128139932): nesprin-3 [K21761]
MYPN (128147562): myopalladin [K22028]
LMOD3 (128137902): leiomodin [K22030]
LMOD2 (128143430): leiomodin [K22030]
LMOD1 (128154713): leiomodin [K22030]
SSPN (128143248): sarcospan [K22194]
FBN2 (128137384): fibrillin 2/3 [K23342]
128148297: fibrillin 2/3 [K23342]
PDLIM3 (128138662): PDZ and LIM domain protein 1/2/3/4 [K23353]
PDLIM1 (128147056): PDZ and LIM domain protein 1/2/3/4 [K23353]
PDLIM2 (128149804): PDZ and LIM domain protein 1/2/3/4 [K23353]
PDLIM4 (128154965): PDZ and LIM domain protein 1/2/3/4 [K23353]
128138045: spectrin beta, non-erythrocytic 2 [K23932]
FMNL1 (128140768): formic-like protein [K23957]
FMNL2 (128144097): formic-like protein [K23957]
FMNL3 (128152054): formic-like protein [K23957]
128140020: inverted formin-2 [K23958]
SNTA1 (128143109): alpha-syntrophin [K24063]
SNTB1 (128141859): beta-syntrophin [K24064]
SNTB2 (128146430): beta-syntrophin [K24064]
SYNPO2 (128153996): synaptopodin-2 [K24066]
128150608: myosin-1B [K24220]
FHL3 (128152484): four and a half LIM domains protein 3 [K24414]
NRAP (128146746): nebulin-related-anchoring protein [K24421]
MYBPH (128154097): myosin-binding protein H [K24494]
MYOM1 (128142037): myomesin [K24495]
MYOM2 (128151984): myomesin [K24495]
MYOM3 (128153036): myomesin [K24495]
NEBL (128149130): nebulette [K25865]
DTNA (128141770): dystrobrevin alpha [K26998]
SGCE (128148268): epsilon-sarcoglycan [K27061]
SGCZ (128138686): zeta-sarcoglycan [K27062]
XIRP1 (128150888): xin actin-binding repeat-containing protein [K27381]
CKM (128138059): creatine kinase M-type [K27382; EC 2.7.3.2]
TMEM43 (128136570): transmembrane protein 43 [K27488]
